MapMan bin: Carbohydrate metabolism > starch metabolism > granule initiation
Species: Aquilegia oxysepala
Database: MapMan bin assignment (PLAZA 5.0)
Identifier: 3.2.1
Parent bin: Carbohydrate metabolism > starch metabolism
Child terms with annotated genes: Carbohydrate metabolism > starch metabolism > granule initiation > initiation factor (PTST2) (1); Carbohydrate metabolism > starch metabolism > granule initiation > initiation factor (PTST3) (1); Carbohydrate metabolism > starch metabolism > granule initiation > initiation factor (MFP1) (1)

Carbohydrate metabolism > starch metabolism > granule initiation > initiation factor (PTST2) (1):
Aqoxy3G03253

Carbohydrate metabolism > starch metabolism > granule initiation > initiation factor (PTST3) (1):
Aqoxy2G01740

Carbohydrate metabolism > starch metabolism > granule initiation > initiation factor (MFP1) (1):
Aqoxy7G01787
